Galactose metabolism - Klebsiella electrica
KEGG pathway ree00052
Organism: Klebsiella electrica (Prokaryotes > Bacteria > Enterobacteria > Klebsiella)
Genes are placed on KEGG's reference pathway by orthology. The organism may not use every step.
Class: Metabolism > Carbohydrate metabolism

Galactose degradation, Leloir pathway, galactose => alpha-D-glucose-1P (module M00632, complete in this genome)
Step 1: D-Galactose <=> alpha-D-Galactose (R10619, EC 5.1.3.3). Catalysed by aldose 1-epimerase: electrica_01241, galM (electrica_03571).
Step 2: alpha-D-Galactose => alpha-D-Galactose 1-phosphate. ATP + alpha-D-Galactose <=> ADP + alpha-D-Galactose 1-phosphate (R01092, EC 2.7.1.6). Catalysed by galactokinase: galK (electrica_03570).
Step 3: alpha-D-Galactose 1-phosphate + UDP-glucose <=> UDP-alpha-D-galactose + D-Glucose 1-phosphate. UDP-glucose + alpha-D-Galactose 1-phosphate <=> D-Glucose 1-phosphate + UDP-alpha-D-galactose (R00955, EC 2.7.7.12). Catalysed by UDPglucose--hexose-1-phosphate uridylyltransferase: galT (electrica_03569).
Step 4: UDP-alpha-D-galactose <=> UDP-glucose. UDP-glucose <=> UDP-alpha-D-galactose (R00291, EC 5.1.3.2). Catalysed by UDP-glucose 4-epimerase: galE (electrica_03568).

Further reactions
UDP-alpha-D-galactose <=> UDP-alpha-D-galactofuranose (R00505, EC 5.4.99.9). Catalysed by UDP-galactopyranose mutase: rfbD_2 (electrica_01695).
D-Tagatose 6-phosphate <=> D-Tagatose 1,6-bisphosphate. D-Tagatose 6-phosphate + ATP <=> D-Tagatose 1,6-bisphosphate + ADP (R03236, EC 2.7.1.11). Catalysed by 6-phosphofructokinase 1: pfkA_1 (electrica_04960), pfkA_2 (electrica_04985); 6-phosphofructokinase 2: pfkB (electrica_02087).
D-Tagatose 1,6-bisphosphate <=> Glycerone phosphate + D-Glyceraldehyde 3-phosphate (R01069, EC 4.1.2.40). Catalysed by tagatose 1,6-diphosphate aldolase GatY/KbaY: kbaY (electrica_00541); D-tagatose-1,6-bisphosphate aldolase subunit GatZ/KbaZ: kbaZ (electrica_00548).
D-Tagatose 6-phosphate <=> D-Tagatose 1,6-bisphosphate. CTP + D-Tagatose 6-phosphate <=> CDP + D-Tagatose 1,6-bisphosphate (R03237, EC 2.7.1.11). Catalysed by 6-phosphofructokinase 1: pfkA_1, pfkA_2; 6-phosphofructokinase 2: pfkB.
D-Tagatose 6-phosphate <=> D-Tagatose 1,6-bisphosphate. UTP + D-Tagatose 6-phosphate <=> UDP + D-Tagatose 1,6-bisphosphate (R03238, EC 2.7.1.11). Catalysed by 6-phosphofructokinase 1: pfkA_1, pfkA_2; 6-phosphofructokinase 2: pfkB.
D-Tagatose 6-phosphate <=> D-Tagatose 1,6-bisphosphate. ITP + D-Tagatose 6-phosphate <=> IDP + D-Tagatose 1,6-bisphosphate (R03239, EC 2.7.1.11). Catalysed by 6-phosphofructokinase 1: pfkA_1, pfkA_2; 6-phosphofructokinase 2: pfkB.
Galactitol => Galactitol 1-phosphate. Galactitol + Protein N(pi)-phospho-L-histidine <=> Galactitol 1-phosphate + Protein histidine (R05570, EC 2.7.1.200). Catalysed by galactitol PTS system EIIA component: electrica_01076; galactitol PTS system EIIB component: gatB (electrica_01074); galactitol PTS system EIIC component: gatC (electrica_01075).
D-Galactose <=> D-Tagatose (R13545, EC 5.3.1.4). Catalysed by L-arabinose isomerase: araA (electrica_04274).
Lactose => alpha-D-Glucose + D-Galactose. Lactose + H2O <=> alpha-D-Glucose + D-Galactose (R01678, EC 3.2.1.23). Catalysed by beta-galactosidase: lacZ (electrica_02392).
alpha-D-Glucose <=> alpha-D-Glucose 6-phosphate. ATP + alpha-D-Glucose <=> ADP + alpha-D-Glucose 6-phosphate (R01786, EC 2.7.1.2). Catalysed by glucokinase: glk (electrica_01383).
Galactan => D-Galactose. Galactan + H2O <=> D-Galactose + Galactan (R01105, EC 3.2.1.23). Catalysed by beta-galactosidase: lacZ; beta-galactosidase: bglY (electrica_03885).
alpha-D-Galactosyl-(1->3)-1D-myo-inositol <=> D-Galactose + myo-Inositol. alpha-D-Galactosyl-(1->3)-1D-myo-inositol + H2O <=> myo-Inositol + D-Galactose (R01194, EC 3.2.1.22). Catalysed by alpha-galactosidase: rafA (electrica_04968).
Raffinose => Sucrose. Raffinose + H2O <=> D-Galactose + Sucrose (R01103, EC 3.2.1.22). Catalysed by alpha-galactosidase: rafA.
Sucrose => D-Glucose + D-Fructose. Sucrose + H2O <=> D-Fructose + D-Glucose (R00801, EC 3.2.1.20, 3.2.1.26). Catalysed by alpha-glucosidase: yicI (electrica_03481), malZ (electrica_03986); beta-fructofuranosidase: sacA (electrica_00855), scrB (electrica_03778).
Raffinose => Melibiose. Raffinose + H2O <=> Melibiose + D-Fructose (R02410, EC 3.2.1.26). Catalysed by beta-fructofuranosidase: sacA, scrB.
Melibiose => D-Galactose + D-Glucose. Melibiose + H2O <=> D-Galactose + D-Glucose (R01101, EC 3.2.1.22). Catalysed by alpha-galactosidase: rafA.
Stachyose => D-Galactose + Raffinose. Stachyose + H2O <=> Raffinose + D-Galactose (R03634, EC 3.2.1.22). Catalysed by alpha-galactosidase: rafA.
Stachyose => D-Gal alpha 1->6D-Gal alpha 1->6D-Glucose. Stachyose + H2O <=> D-Gal alpha 1->6D-Gal alpha 1->6D-Glucose + D-Fructose (R03635, EC 3.2.1.26). Catalysed by beta-fructofuranosidase: sacA, scrB.
D-Gal alpha 1->6D-Gal alpha 1->6D-Glucose => Melibiose + D-Galactose. D-Gal alpha 1->6D-Gal alpha 1->6D-Glucose + H2O <=> D-Galactose + Melibiose (R05549, EC 3.2.1.22). Catalysed by alpha-galactosidase: rafA.
D-Glucose 1-phosphate <=> UDP-glucose. UTP + D-Glucose 1-phosphate <=> Diphosphate + UDP-glucose (R00289, EC 2.7.7.9). Catalysed by UTP--glucose-1-phosphate uridylyltransferase: galF (electrica_01661), galU (electrica_02064).
D-Glucose 1-phosphate <=> alpha-D-Glucose 6-phosphate (R00959, EC 5.4.2.2). Catalysed by phosphoglucomutase: pgm_1 (electrica_03618), pgm_2 (electrica_05227).
3-beta-D-Galactosyl-sn-glycerol <=> Glycerol + D-Galactose. 3-beta-D-Galactosyl-sn-glycerol + H2O <=> D-Galactose + Glycerol (R01104, EC 3.2.1.22). Catalysed by alpha-galactosidase: rafA.
Epimelibiose <=> D-Mannose + D-Galactose. Epimelibiose + H2O <=> D-Mannose + D-Galactose (R01329, EC 3.2.1.22). Catalysed by alpha-galactosidase: rafA.
Melibiitol <=> D-Sorbitol + D-Galactose. Melibiitol + H2O <=> D-Sorbitol + D-Galactose (R02926, EC 3.2.1.22). Catalysed by alpha-galactosidase: rafA.
N-Acetyl-D-galactosamine => N-Acetyl-D-galactosamine 6-phosphate. N-Acetyl-D-galactosamine + Protein N(pi)-phospho-L-histidine <=> N-Acetyl-D-galactosamine 6-phosphate + Protein histidine (R08366, EC 2.7.1.-). Catalysed by N-acetylgalactosamine PTS system EIIA component: manX_1 (electrica_00544); N-acetylgalactosamine PTS system EIIB component: manX_2 (electrica_00547); N-acetylgalactosamine PTS system EIIC component: agaC_1 (electrica_00546); N-acetylgalactosamine PTS system EIID component: manZ_1 (electrica_00545).
N-Acetyl-D-galactosamine 6-phosphate => D-Galactosamine 6-phosphate. N-Acetyl-D-galactosamine 6-phosphate + H2O <=> D-Galactosamine 6-phosphate + Acetate (R05168, EC 3.5.1.-). Catalysed by N-acetylgalactosamine-6-phosphate deacetylase: nagA_1 (electrica_00543).
D-Galactosamine 6-phosphate => D-Tagatose 6-phosphate. D-Galactosamine 6-phosphate + H2O <=> D-Tagatose 6-phosphate + Ammonia (R08365, EC 3.5.99.-). Catalysed by D-galactosamine 6-phosphate deaminase/isomerase: agaS (electrica_00542).
D-Galactosamine => D-Galactosamine 6-phosphate. D-Galactosamine + Protein N(pi)-phospho-L-histidine <=> D-Galactosamine 6-phosphate + Protein histidine (R08367, EC 2.7.1.-). Catalysed by N-acetylgalactosamine PTS system EIIA component: manX_1.

Modules complete in this genome
Galactose degradation, Leloir pathway, galactose => alpha-D-glucose-1P (M00632)
UDP-Gal biosynthesis, Gal => UDP-Gal (M00554)
UDP-Galf biosynthesis, UDP-Glc => UDP-Galf (M01004)
